MapMan bin: Protein translocation > chloroplast > inner envelope TIC translocation system > redox regulon complex
Species: Avicennia marina
Database: MapMan bin assignment (PLAZA 5.0)
Identifier: 23.1.3.5
Parent bin: Protein translocation > chloroplast > inner envelope TIC translocation system
Child terms with annotated genes: Protein translocation > chloroplast > inner envelope TIC translocation system > redox regulon complex > component Tic32 (3); Protein translocation > chloroplast > inner envelope TIC translocation system > redox regulon complex > component Tic55 (1)

Protein translocation > chloroplast > inner envelope TIC translocation system > redox regulon complex > component Tic32 (3):
MSTRG.13845, MSTRG.8727, MSTRG.8728

Protein translocation > chloroplast > inner envelope TIC translocation system > redox regulon complex > component Tic55 (1):
- MSTRG.11792
